EMBL GEMs Demequina aurantiaca NBRC 106265: Pentose phosphate pathway
Organism: Demequina aurantiaca NBRC 106265
10 reactions and 10 genes.
The model file names no subsystems; reactions are grouped by the subsystem or pathway that their identifiers have in BiGG, VMH, KEGG or MetaCyc, so a group may be only a fragment of its pathway.

1. 2-dehydro-3-deoxy-phosphogluconate aldolase, EC 4.1.2.55
   2-Dehydro-3-deoxy-D-gluconate 6-phosphate → Glyceraldehyde 3-phosphate + Pyruvate  (cytosol)
   Genes: WP_061963144.1

2. Transaldolase, EC 2.2.1.2
   Glyceraldehyde 3-phosphate + Sedoheptulose 7-phosphate ⇌ D-Erythrose 4-phosphate + D-Fructose 6-phosphate  (cytosol)
   Genes: WP_061964631.1

3. Transketolase, EC 2.2.1.1
   D-Erythrose 4-phosphate + D-Xylulose 5-phosphate ⇌ D-Fructose 6-phosphate + Glyceraldehyde 3-phosphate  (cytosol)
   Genes: WP_061965963.1

4. Transketolase, EC 2.2.1.1
   Alpha-D-Ribose 5-phosphate + D-Xylulose 5-phosphate ⇌ Glyceraldehyde 3-phosphate + Sedoheptulose 7-phosphate  (cytosol)
   Genes: WP_061965963.1

5. Beta-D-Glucose-6-phosphate NADP+ 1-oxoreductase, EC 1.1.1.49
   NADP+ + Beta D glucose 6 phosphate → 6-phospho-D-glucono-1,5-lactone + H+ + NADPH  (cytosol)
   Genes: WP_061964623.1

6. Glucose 6-phosphate dehydrogenase, EC 1.1.1.49
   D-Glucose 6-phosphate + NADP+ ⇌ 6-phospho-D-glucono-1,5-lactone + H+ + NADPH  (cytosol)
   Genes: WP_061964623.1 or WP_061965965.1

7. 6-phosphogluconolactonase, EC 3.1.1.31
   6-phospho-D-glucono-1,5-lactone + H2O → 6-Phospho-D-gluconate + H+  (cytosol)
   Genes: WP_061965969.1

8. Phosphogluconate dehydrogenase, EC 1.1.1.44
   6-Phospho-D-gluconate + NADP+ → CO2 + NADPH + D-Ribulose 5-phosphate  (cytosol)
   Genes: WP_061964984.1 or WP_061965595.1

9. Ribulose 5-phosphate 3-epimerase, EC 5.1.3.1
   D-Ribulose 5-phosphate ⇌ D-Xylulose 5-phosphate  (cytosol)
   Genes: WP_061965864.1

10. Ribose-5-phosphate isomerase, EC 5.3.1.6
   Alpha-D-Ribose 5-phosphate ⇌ D-Ribulose 5-phosphate  (cytosol)
   Genes: WP_061964153.1

Genes: WP_061963144.1, WP_061964623.1, WP_061965965.1, WP_061964984.1, WP_061965595.1, WP_061965969.1, WP_061965864.1, WP_061964153.1, WP_061964631.1, WP_061965963.1